Lipoprotein biosynthesis (diacylglyceryl transfer) in Trichloromonas acetexigens

Class: Protein modification. Proteins placed by automatic annotation (unreviewed entries).

Member: phosphatidylglycerol--prolipoprotein diacylglyceryl transferase (EC 2.5.1.145). Genes: lgt (FL622_00730, A0A550JKK2)
  L-cysteinyl-[prolipoprotein] + a 1,2-diacyl-sn-glycero-3-phospho-(1'-sn-glycerol) = an S-1,2-diacyl-sn-glyceryl-L-cysteinyl-[prolipoprotein] + sn-glycerol 1-phosphate + H(+) [RHEA:56712]
